Pathway: Ribosome - Stenotrophomonas aracearum
KEGG pathway sarc03010
Organism: Stenotrophomonas aracearum (Prokaryotes > Bacteria > other Gammaproteobacteria > Stenotrophomonas)
Derived from the reference map by orthology, which does not show that the pathway is active here.
Only part of this genome's gene assignments is listed here.
Class: Genetic Information Processing > Translation

## Genes
- rplA (PDM28_03940): large subunit ribosomal protein L1 [K02863]
- rplJ (PDM28_03945): large subunit ribosomal protein L10 [K02864]
- rplK (PDM28_03935): large subunit ribosomal protein L11 [K02867]
- rplN (PDM28_04040): large subunit ribosomal protein L14 [K02874]
- rplO (PDM28_04085): large subunit ribosomal protein L15 [K02876]
- rplP (PDM28_04025): large subunit ribosomal protein L16 [K02878]
- rplQ (PDM28_04115): large subunit ribosomal protein L17 [K02879]
- rplR (PDM28_04070): large subunit ribosomal protein L18 [K02881]
- rplB (PDM28_04005): large subunit ribosomal protein L2 [K02886]
- rplT (PDM28_13020): large subunit ribosomal protein L20 [K02887]
- rplU (PDM28_05835): large subunit ribosomal protein L21 [K02888]
- rplV (PDM28_04015): large subunit ribosomal protein L22 [K02890]
- rplW (PDM28_04000): large subunit ribosomal protein L23 [K02892]
- rplX (PDM28_04045): large subunit ribosomal protein L24 [K02895]
- rpmA (PDM28_05840): large subunit ribosomal protein L27 [K02899]
- rpmB (PDM28_18760): large subunit ribosomal protein L28 [K02902]
- rpmC (PDM28_04030): large subunit ribosomal protein L29 [K02904]
- rplC (PDM28_03990): large subunit ribosomal protein L3 [K02906]
- rpmD (PDM28_04080): large subunit ribosomal protein L30 [K02907]
- rpmF (PDM28_04825): large subunit ribosomal protein L32 [K02911]
- rpmG (PDM28_18755): large subunit ribosomal protein L33 [K02913]
- rpmH (PDM28_19260): large subunit ribosomal protein L34 [K02914]
- rpmI (PDM28_13025): large subunit ribosomal protein L35 [K02916]
- ykgO (PDM28_08010): large subunit ribosomal protein L36 [K02919]
- rplE (PDM28_04050): large subunit ribosomal protein L5 [K02931]
- rplL (PDM28_03950): large subunit ribosomal protein L7/L12 [K02935]
- rplI (PDM28_11890): large subunit ribosomal protein L9 [K02939]
- rpsA (PDM28_08020): small subunit ribosomal protein S1 [K02945]
- rpsK (PDM28_04100): small subunit ribosomal protein S11 [K02948]
- rpsL (PDM28_03965): small subunit ribosomal protein S12 [K02950]
- rpsM (PDM28_04095): small subunit ribosomal protein S13 [K02952]
- rpsN (PDM28_04055): small subunit ribosomal protein S14 [K02954]
- rpsO (PDM28_13065): small subunit ribosomal protein S15 [K02956]
- rpsP (PDM28_05985): small subunit ribosomal protein S16 [K02959]
- rpsQ (PDM28_04035): small subunit ribosomal protein S17 [K02961]
- rpsR (PDM28_11895): small subunit ribosomal protein S18 [K02963]
- rpsS (PDM28_04010): small subunit ribosomal protein S19 [K02965]
- rpsB (PDM28_06430): small subunit ribosomal protein S2 [K02967]
- rpsT (PDM28_05850): small subunit ribosomal protein S20 [K02968]
- rpsU (PDM28_02120): small subunit ribosomal protein S21 [K02970]
- rpsC (PDM28_04020): small subunit ribosomal protein S3 [K02982]
- rpsD (PDM28_04105): small subunit ribosomal protein S4 [K02986]
- rpsE (PDM28_04075): small subunit ribosomal protein S5 [K02988]
- rpsF (PDM28_11900): small subunit ribosomal protein S6 [K02990]
- rpsG (PDM28_03970): small subunit ribosomal protein S7 [K02992]
- rpsH (PDM28_04060): small subunit ribosomal protein S8 [K02994]
- rpsI (PDM28_17480): small subunit ribosomal protein S9 [K02996]
